One subsystem of AGORA2 Brachyspira pilosicoli WesB, a genome-scale metabolic model of Brachyspira pilosicoli WesB, version 2.01: 8 reactions and 4 genes.

- adenosyl-cobyric acid + 1-Aminopropan-2-ol <=> Adenosyl cobinamide + H2O in the cytosol. adenosylcobinamide amidohydrolase (EC 3.5.1.90), encoded by WP_014932960.1 or WP_013244778.1. MetaNetX MNXR81558.
- Adenosyl cobinamide + ATP => Adenosyl cobinamide phosphate + ADP + H+ in the cytosol. Adenosyl cobinamide kinase (EC 2.7.1.156), no gene assigned. MetaNetX MNXR81559.
- Adenosyl cobinamide phosphate + GTP + H+ => Adenosine-GDP-cobinamide + Diphosphate in the cytosol. Adenosyl cobinamide phosphate guanyltransferase (EC 2.7.1.156), no gene assigned. MetaNetX MNXR356.
- Adenosine-GDP-cobinamide + N1-(alpha-D-ribosyl)-5,6-dimethylbenzimidazole => Adenosylcobalamin + GMP + H+ in the cytosol. Adenosylcobalamin 5-phosphate synthase (EC 3.1.3.73), no gene assigned. MetaNetX MNXR81563.
- ATP + Cobinamide + H+ <=> Adenosyl cobinamide + triphosphate(5-) in the cytosol. Cobinamide adenyltransferase (EC 2.5.1.17), no gene assigned. MetaNetX MNXR81868.
- adenosyl-cobyric acid + D-1-Aminopropan-2-ol O-phosphate + ATP => Adenosyl cobinamide phosphate + ADP + H+ + phosphate in the cytosol. adenosylcobinamide-phosphate synthase (EC 6.3.1.10), encoded by 1161918.5.154_33.peg. MetaNetX MNXR469.
- 2 S-Adenosyl-L-methionine + Coproporphyrinogen III => 2 CO2 + 2 5-Deoxyadenosine + 2 L-methionine + Protoporphyrinogen IX in the cytosol. Oxygen Independent coproporphyrinogen-III oxidase (EC 1.3.99.22), no gene assigned. MetaNetX MNXR1273.
- N1-(5-Phospho-alpha-D-ribosyl)-5,6-dimethylbenzimidazole + H2O => phosphate + N1-(alpha-D-ribosyl)-5,6-dimethylbenzimidazole in the cytosol. alpha-ribazole 5-phosphate phosphatase (EC 3.1.3.-), encoded by WESB_RS04295. MetaNetX MNXR4671.

Subsystem: Vitamin B12 metabolism